Protein homeostasis > autophagy
Carpinus fangiana, MapMan bin assignment (PLAZA 5.0)

Identifier: 19.3
Parent bin: Protein homeostasis
Child terms with annotated genes: Protein homeostasis > autophagy > initiation complex (8); Protein homeostasis > autophagy > nucleation complexes (8); Protein homeostasis > autophagy > phagophore expansion (30)

Protein homeostasis > autophagy > initiation complex (8):
Cfa002856 Cfa002861 Cfa003723 Cfa003962 Cfa016124 Cfa017311 Cfa020786 Cfa024992

Protein homeostasis > autophagy > nucleation complexes (8):
- Cfa003165
- Cfa003807
- Cfa009167
- Cfa014938
- Cfa015941
- Cfa022200
- Cfa022403
- Cfa023794

Protein homeostasis > autophagy > phagophore expansion (30):
Cfa012744, Cfa001271, Cfa019426, Cfa004880, Cfa020328, Cfa000215, Cfa012922, Cfa025644, Cfa005623, Cfa000601, Cfa017735, Cfa025538, Cfa020764, Cfa011172, Cfa014393, Cfa025052, Cfa015718, Cfa014396, Cfa005974, Cfa019590, Cfa005975, Cfa012110, Cfa025050, Cfa001182, Cfa000589,
Cfa026030, Cfa003907, Cfa019214, Cfa006525, Cfa009511
